Non-phosphorylated Entner-Doudoroff pathway in Mycoplasmoides pneumoniae M129 ATCC 29342

Genome GCF_000027345.1 (Mycoplasmota); 1 of 11 orthologous groups present.

- Gdh, Glucose 1-dehydrogenase (COG1063; EC 1.1.1.47): MPN_RS03235 (WP_010874921.1, 351 aa)
  (1) D-glucose + NADP(+) = D-glucono-1,5-lactone + NADPH + H(+). (2) D-glucose + NAD(+) = D-glucono-1,5-lactone + NADH + H(+)
Not found in this genome: Gld (COG2303), Gnl (COG3386), GntK (COG3265), GntF (COG1070), Gad (COG4948), CutA (COG1529), CutB (COG1319), CutC (COG2080), GckA (COG2379), GarK (COG1929)
